TRNA-queuosine biosynthesis in Nostoc piscinale CENA21

Class: tRNA modification. Proteins placed by automatic annotation (unreviewed entries).

Member: preQ1 synthase (EC 1.7.1.13). Genes: queF (ACX27_00400, A0A0M5MHJ1)
  7-aminomethyl-7-carbaguanine + 2 NADP(+) = 7-cyano-7-carbaguanine + 2 NADPH + 3 H(+) [RHEA:13409]
Member: tRNA-guanosine(34) preQ1 transglycosylase (EC 2.4.2.29). Genes: tgt (ACX27_29350, A0A0M3V6U1)
  7-aminomethyl-7-carbaguanine + guanosine(34) in tRNA = 7-aminomethyl-7-carbaguanosine(34) in tRNA + guanine [RHEA:24104]
Member: S-adenosylmethionine:tRNA ribosyltransferase-isomerase (EC 2.4.99.17). Genes: queA (ACX27_25370, A0A0M4SPN3)
  7-aminomethyl-7-carbaguanosine(34) in tRNA + S-adenosyl-L-methionine = epoxyqueuosine(34) in tRNA + adenine + L-methionine + 2 H(+) [RHEA:32155]
Member: epoxyqueuosine reductase (EC 1.17.99.6). Genes: queG (ACX27_20035, A0A0M5MHE0)
  epoxyqueuosine(34) in tRNA + AH2 = queuosine(34) in tRNA + A + H2O [RHEA:32159]
